# Cyanoamino acid metabolism - Roseburia intestinalis XB6B4
KEGG pathway rix00460
Organism: Roseburia intestinalis XB6B4 (Prokaryotes > Bacteria > Clostridia > Roseburia)
The steps and any description are KEGG's general ones. This genome's genes are matched to them by orthology.
Class: Metabolism > Metabolism of other amino acids

[Reactions]
- L-Aspartate => L-Asparagine. ATP + L-Aspartate + Ammonia <=> AMP + Diphosphate + L-Asparagine (R00483, EC 6.3.1.1). Catalysed by aspartate--ammonia ligase: RO1_05670.
- L-Asparagine => L-Aspartate. L-Asparagine + H2O <=> L-Aspartate + Ammonia (R00485, EC 3.5.1.1). Catalysed by L-asparaginase: RO1_10770.
- Dhurrin => (S)-4-Hydroxymandelonitrile. Dhurrin + H2O <=> (S)-4-Hydroxymandelonitrile + beta-D-Glucose (R10035, EC 3.2.1.21). Catalysed by beta-glucosidase: RO1_03390, RO1_03610, RO1_07030, RO1_07090, RO1_07100, RO1_10350, RO1_19090, RO1_24560, RO1_26300, RO1_35910, RO1_35980, RO1_36000, RO1_36010, RO1_41100, RO1_41110, RO1_41410; beta-glucosidase: RO1_18130.
- Glycine <=> L-Serine. 5,10-Methylenetetrahydrofolate + Glycine + H2O <=> Tetrahydrofolate + L-Serine (R00945, EC 2.1.2.1). Catalysed by glycine hydroxymethyltransferase: RO1_04060.
- Prunasin => Mandelonitrile. Prunasin + H2O <=> Mandelonitrile + D-Glucose (R02558, EC 3.2.1.21). Catalysed by beta-glucosidase: RO1_03390, RO1_03610, RO1_07030, RO1_07090, RO1_07100, RO1_10350, RO1_19090, RO1_24560, RO1_26300, RO1_35910, RO1_35980, RO1_36000, RO1_36010, RO1_41100, RO1_41110, RO1_41410; beta-glucosidase: RO1_18130.
- Amygdalin => Prunasin. Prunasin + D-Glucose <=> Amygdalin + H2O (R02985, EC 3.2.1.21). Catalysed by beta-glucosidase: RO1_03390, RO1_03610, RO1_07030, RO1_07090, RO1_07100, RO1_10350, RO1_19090, RO1_24560, RO1_26300, RO1_35910, RO1_35980, RO1_36000, RO1_36010, RO1_41100, RO1_41110, RO1_41410; beta-glucosidase: RO1_18130.
- Lotaustralin => (2R)-2-Hydroxy-2-methylbutanenitrile. Lotaustralin + H2O <=> (2R)-2-Hydroxy-2-methylbutanenitrile + beta-D-Glucose (R10039, EC 3.2.1.21). Catalysed by beta-glucosidase: RO1_03390, RO1_03610, RO1_07030, RO1_07090, RO1_07100, RO1_10350, RO1_19090, RO1_24560, RO1_26300, RO1_35910, RO1_35980, RO1_36000, RO1_36010, RO1_41100, RO1_41110, RO1_41410; beta-glucosidase: RO1_18130.
- Linamarin => Acetone cyanohydrin. Linamarin + H2O <=> Acetone cyanohydrin + beta-D-Glucose (R10040, EC 3.2.1.21). Catalysed by beta-glucosidase: RO1_03390, RO1_03610, RO1_07030, RO1_07090, RO1_07100, RO1_10350, RO1_19090, RO1_24560, RO1_26300, RO1_35910, RO1_35980, RO1_36000, RO1_36010, RO1_41100, RO1_41110, RO1_41410; beta-glucosidase: RO1_18130.
